Glycine, serine, alanine, and threonine metabolism in Parabacteroides chinchillae DSM 29073
Subsystem of AGORA2 Parabacteroides chinchillae DSM 29073, a genome-scale metabolic model of Parabacteroides chinchillae DSM 29073, version 2.01. It holds 18 reactions and 17 genes.
Reactions are grouped by the subsystem they have in other AGORA2 strains.

- L-aspartate + ATP → 4-Phospho-L-aspartate + ADP in the cytoplasm. aspartate kinase, irreversible, encoded by C4S38_RS09455 or C4S38_RS14115.
- L-Aspartate 4-semialdehyde + Nicotinamide adenine dinucleotide phosphate + hydrogenphosphate ⇌ 4-Phospho-L-aspartate + proton + Nicotinamide adenine dinucleotide phosphate - reduced in the cytoplasm. aspartate-semialdehyde dehydrogenase (EC 1.2.1.11), encoded by C4S38_RS12715.
- proton + 3-hydroxypyruvate + Nicotinamide adenine dinucleotide - reduced ⇌ D-glycerate + Nicotinamide adenine dinucleotide in the cytoplasm. glycerate dehydrogenase (EC 1.1.1.29), encoded by C4S38_RS05480.
- proton + 3-hydroxypyruvate + Nicotinamide adenine dinucleotide phosphate - reduced ⇌ D-glycerate + Nicotinamide adenine dinucleotide phosphate in the cytoplasm. Glycerate dehydrogenase (NADP) (EC 1.1.1.79, 1.1.1.81), encoded by C4S38_RS05480.
- L-homoserine + Nicotinamide adenine dinucleotide ⇌ L-Aspartate 4-semialdehyde + proton + Nicotinamide adenine dinucleotide - reduced in the cytoplasm. homoserine dehydrogenase (NADH) (EC 1.1.1.3), encoded by C4S38_RS09455.
- L-homoserine + Nicotinamide adenine dinucleotide phosphate ⇌ L-Aspartate 4-semialdehyde + proton + Nicotinamide adenine dinucleotide phosphate - reduced in the cytoplasm. homoserine dehydrogenase (NADPH) (EC 1.1.1.3), encoded by C4S38_RS09455.
- 3-Phospho-D-glycerate + Nicotinamide adenine dinucleotide ⇌ 3-phosphonatooxypyruvate(3-) + proton + Nicotinamide adenine dinucleotide - reduced in the cytoplasm. 3-Phospho-D-glycerateNAD+ 2-oxidoreductase (EC 1.1.1.95), encoded by C4S38_RS01235.
- 3-phosphonatooxypyruvate(3-) + L-glutamate → 2-Oxoglutarate + O-Phospho-L-serine in the cytoplasm. Phosphoserine Transaminase (EC 2.6.1.52), encoded by C4S38_RS01240.
- Water + O-Phospho-L-serine → hydrogenphosphate + L-serine in the cytoplasm. Phosphoserine Phosphatase (L-Serine) (EC 3.1.3.3), encoded by C4S38_RS02990.
- L-serine + 5,6,7,8-Tetrahydrofolate ⇌ Glycine + Water + 5,10-Methylenetetrahydrofolate in the cytoplasm. Glycine Hydroxymethyltransferase, Reversible (EC 2.1.2.1), encoded by C4S38_RS13960.
- Glycine + proton + Lipoylprotein → S-Aminomethyldihydrolipoylprotein + Carbon dioxide in the cytoplasm. glycine-cleavage complex (EC 1.4.4.2), encoded by C4S38_RS06155.
- S-Aminomethyldihydrolipoylprotein + 5,6,7,8-Tetrahydrofolate → Dihydrolipolprotein + 5,10-Methylenetetrahydrofolate + Ammonium in the cytoplasm. glycine cleavage complex (EC 2.1.2.10), encoded by C4S38_RS01705 and C4S38_RS07830.
- Dihydrolipolprotein + Nicotinamide adenine dinucleotide → proton + Lipoylprotein + Nicotinamide adenine dinucleotide - reduced in the cytoplasm. glycine-cleavage complex (EC 1.8.1.4), encoded by C4S38_RS05265 or (C4S38_RS07830 and C4S38_RS06155) or unknown genes and C4S38_RS07830).
- Acetyl-CoA + Glycine ⇌ L-2-amino-3-oxobutanoic acid + Coenzyme A in the cytoplasm. glycine C-acetyltransferase (EC 2.3.1.29), encoded by C4S38_RS01875.
- Water + O-phosphonato-L-homoserine(2-) → hydrogenphosphate + L-threonine in the cytoplasm. Threonine Synthase (EC 4.2.3.1), encoded by C4S38_RS09465.
- L-threonine → Acetaldehyde + Glycine in the cytoplasm. Threonine aldolase, encoded by C4S38_RS01140.
- Nicotinamide adenine dinucleotide + L-threonine → L-2-amino-3-oxobutanoic acid + proton + Nicotinamide adenine dinucleotide - reduced in the cytoplasm. L-threonine dehydrogenase (EC 1.1.1.103), encoded by C4S38_RS01880.
- L-threonine → 2-Oxobutanoate + Ammonium in the cytoplasm. L-Threonine Deaminase (EC 4.3.1.19), encoded by C4S38_RS06285.

Genes: C4S38_RS12715, C4S38_RS09455, C4S38_RS14115, C4S38_RS06155, C4S38_RS01705, C4S38_RS07830, C4S38_RS05265, C4S38_RS13960, C4S38_RS01875, C4S38_RS05480, C4S38_RS01235, C4S38_RS01240, C4S38_RS02990, C4S38_RS01140, C4S38_RS01880, C4S38_RS06285, C4S38_RS09465